One subsystem of Gut microbiome atlas model msp_0290, a genome-scale metabolic model of Anaeromassilibacillus sp. Marseille-P3876 (metagenomic species pangenome msp_0290): 6 reactions.
The model file names no subsystems; reactions are grouped by the subsystem or pathway that their identifiers have in BiGG, VMH, KEGG or MetaCyc, so a group may be only a fragment of its pathway.

reaction | equation | compartment | EC | gene rule | PMID
3'-Phospho-5'-adenylyl sulfate 3'(2')-phosphohydrolase | H2O + 3-phosphoadenylylsulfate => Phosphate + H+ + APS | cytosol | 3.1.3.7 | - | -
AMP,sulfite:(FAD) oxidoreductase | APS + FADH2 => FAD + AMP + Sulfite | cytosol | 1.8.99.2 | - | -
hydrogen-sulfide:NADP+ oxidoreductase | 3 NADPH + 4 H+ + Sulfite => 3 H2O + 3 NADP + H2S | cytosol | 1.8.1.2, 1.8.2.2 | - | -
Hydrogen-sulfide:ferredoxin oxidoreductase | 6 H+ + Sulfite + 6 Reducedferredoxin => 3 H2O + H2S + 6 Oxidizedferredoxin | cytosol | 1.8.7.1 | - | -
Sulfur:oxygen oxidoreductase | H2O + O2 + S => H+ + Sulfite | cytosol | 1.13.11.18 | - | -
adenosine 3',5'-bisphosphate,sulfite:oxidized-thioredoxin oxidoreductase | 3-phosphoadenylylsulfate + trdrd => Adenosine 3-5-bisphosphate + Sulfite + trdox | cytosol | 1.8.4.8 | - | -

Subsystem: Sulfur metabolism